Organism: Mus musculus (translated from human by orthology)
Evidence: text mining, prediction, high-throughput screens or automatic expansion of pathway diagrams; not curated as such by hand

Text-mined or predicted regulation:
Egf (Pro-epidermal growth factor) acts on [this gene product] [BEL-Large-Corpus; PMID 17081983]
Esr1 (Estrogen receptor) regulates transcription of [this gene product] [HTRIdb, PAZAR, DoRothEA confidence D; PMID 18414489]
Transcription factors without a cited paper, each regulates transcription of [this gene product]: Bhlhe22, Lyl1, Meis2, Pknox1 [ReMap, DoRothEA confidence D]; Cebpa, Ctcf, E2f1, Egr1, Ets1, Fos, Foxp1, Gata2, Gata3, Hnf4a, Spi1, Tal1, Tfap2c, Vdr [PAZAR, DoRothEA confidence D]; Mafk, Rad21, Srebf1 [ENCODE-proximal]; Nrf1 [ENCODE-proximal, HOCOMOCO, ReMap, DoRothEA confidence C]
Phosphorylation at Ser90 by Egf [BEL-Large-Corpus; PMID 17081983]
Phosphorylation at Ser91 by Egf [BEL-Large-Corpus; PMID 17081983]
Phosphorylation at Ser96 by Egf [BEL-Large-Corpus; PMID 17081983]

Target: Tmem104
Identifier: Q3TB48
Protein name: Putative sodium-coupled neutral amino acid transporter 12